External stimuli response > symbiont > symbiosis signalling pathway > LysM receptor kinase (NFR5/NFP)
Olea europaea, MapMan bin assignment (PLAZA 5.0)

Identifier: 26.10.1.2
Parent bin: External stimuli response > symbiont > symbiosis signalling pathway

Genes assigned to this bin (1):
- Oeu043840.1
